Glycolysis (SMP0500860, PW526561)

Organism: Alloprevotella tannerae ATCC 51259
Category: Metabolite Pathway / Metabolic
Propagated by homology from SMP0290558

Description
Glycolysis is a metabolic pathway consisting of ten reactions that convert glucose to pyruvate, releasing energy to form ATP and NADH. It occurs in two phases: the chemical priming phase and the energy-yielding phase. In the priming phase, D-glucose, which can be imported or derived from galactose metabolism, is phosphorylated to glucose-6-phosphate by a hexokinase-like enzyme, using ATP. This is then converted to fructose-6-phosphate, which is further phosphorylated to fructose-1,6-bisphosphate by 6-phosphofructokinase, also using ATP. Aldolase then splits fructose-1,6-bisphosphate into dihydroxyacetone phosphate and glyceraldehyde-3-phosphate, which can interconvert via triosephosphate isomerase. In the energy-yielding phase, glyceraldehyde-3-phosphate is converted to 1,3-bisphosphoglycerate by glyceraldehyde-3-phosphate dehydrogenase, producing NADH in the process. ATP is generated when 1,3-bisphosphoglycerate is converted to 3-phosphoglycerate. Further steps involve the conversion of 3-phosphoglycerate to 2-phosphoglycerate by phosphoglycerate mutase, followed by conversion to phosphoenolpyruvate by enolase. Finally, pyruvate kinase converts phosphoenolpyruvate to pyruvate, producing ATP in the process. Pyruvate then participates in further metabolic pathways, including pyruvate metabolism, tyrosine metabolism, and the synthesis of pantothenate and CoA.

Proteins
Glucose-6-phosphate isomerase; Membrane protein; Glyceraldehyde-3-phosphate dehydrogenase; Phosphoglycerate kinase; Phosphoglycerate mutase; Enolase; Pyruvate kinase; Pgi

Genes in the diagram
GCWU000325_00834, GCWU000325_02728, pgi, GCWU000325_02161, GCWU000325_01194, pgk, GCWU000325_00134, eno, pyk

Compounds and other labels in the diagram
1,3-bisphosphoglycerate; 2-Phosphoglyceric acid; 3-Phosphoglyceric acid; Acetyl-CoA; Adenosine diphosphate; Adenosine triphosphate; D-Glucose; D-Glyceraldehyde 3-phosphate; Dihydroxyacetone phosphate; Fructose 1,6-bisphosphate; Fructose 6-phosphate; Hydrogen Ion; NAD; NADH; Phosphate; Phosphoenol pyruvate; Protein; Pyruvate; Pyruvic acid; Water